Organism: Anaeromyxobacter dehalogenans 2CP-1. Proteins placed by automatic annotation (unreviewed entries).

Sub-pathway: L-homocysteine from S-adenosyl-L-homocysteine
Step 1 of 1: adenosylhomocysteinase (EC 3.13.2.1). Genes: ahcY (A2cp1_0174, B8J8T5)
  S-adenosyl-L-homocysteine + H2O = L-homocysteine + adenosine [RHEA:21708]

Pathway: L-homocysteine biosynthesis (amino-acid biosynthesis) in Anaeromyxobacter dehalogenans 2CP-1.
